Tryptophan metabolism in Vandammella animalimorsus
Subsystem of 2029117.3 (emmamglass/ProbioticsAndWomensHealth), a genome-scale metabolic model of Vandammella animalimorsus. It holds 20 reactions and 23 genes.
The model file names no subsystems; reactions are grouped by the subsystem or pathway that their identifiers have in BiGG, VMH, KEGG or MetaCyc, so a group may be only a fragment of its pathway.
Gene identifiers with a prefix, such as vei:Veis_0353, appear to be sequence matches in KEGG and can belong to other species.

- Indole-3-acetamide + H2O -> Indoleacetate + NH3 in the cytosol. Indole Acetamide Hydrolase (EC 3.5.1.4), encoded by vei:Veis_0353 or yin:CH53_3717 or lagg:B0E33_10030.
- Indoleacetaldehyde + H2O + NAD <-> NADH + 2 H+ + Indoleacetate in the cytosol. Indole-3-acetaldehyde:NAD+ oxidoreductase (EC 1.2.1.3), encoded by vpd:VAPA_2c10470 or pacr:FXN63_15775.
- 3-Indoleacetonitrile + 2 H2O <-> NH3 + Indoleacetate in the cytosol. 3-Indoleacetonitrile aminohydrolase (EC 3.5.5.1), encoded by vei:Veis_4206.
- 5-Hydroxy-N-formylkynurenine + H2O <-> 5-Hydroxykynurenine + Formate + H+ in the cytosol. Aryl-formylamine amidohydrolase (EC 3.5.1.9), encoded by smu:SMU_1172c or boj:CBF45_12455 or rsb:RS694_18195.
- N-Formylkynurenine + H2O <-> L-Kynurenine + Formate + H+ in the cytosol. Arylformamidase (EC 3.5.1.9), encoded by smu:SMU_1172c or boj:CBF45_12455 or rsb:RS694_18195.
- Formylanthranilate + H2O <-> Anthranilate + Formate + H+ in the cytosol. N-Formylanthranilate amidohydrolase (EC 3.5.1.9), encoded by smu:SMU_1172c or boj:CBF45_12455 or rsb:RS694_18195.
- L-Kynurenine + H2O -> L-Alanine + H+ + Anthranilate in the cytosol. L-Kynurenine hydrolase (EC 3.7.1.3), encoded by aaa:Acav_1167.
- 5-Hydroxykynurenine + H+ -> 5-Hydroxykynurenamine + CO2 in the cytosol. 5-Hydroxykynurenamine decarboxy-lyase (EC 4.1.1.28), encoded by mag:amb2852.
- 5-Hydroxyindoleacetaldehyde + H2O + NAD <-> 5-Hydroxyindoleacetate + NADH + 2 H+ in the cytosol. 5-Hydroxyindoleacetaldehyde:NAD+ oxidoreductase (EC 1.2.1.3), encoded by vpd:VAPA_2c10470 or pacr:FXN63_15775.
- NAD + CoA + 2-Oxoadipate <-> Glutaryl-CoA + NADH + CO2 in the cytosol. 2-Oxoadipate Dehydrogenase Complex (EC 1.2.4.2, 1.8.1.4, 2.3.1.61), encoded by acra:BSY15_3324.
- 3-Hydroxy-L-kynurenine + H2O -> L-Alanine + H+ + 3-Hydroxyanthranilate in the cytosol. 3-Hydroxy-L-kynurenine hydrolase (EC 3.7.1.3), encoded by aaa:Acav_1167.
- 2 3-Hydroxyanthranilate + 4 O2 -> 2 O2- + Cinnavalininate + 2 H2O2 + 2 H+ in the cytosol. Hydorogen-peroxide:hydrogen-peroxide oxidoreductase (EC 1.11.1.21, 1.11.1.6), encoded by rsa:RSal33209_0845 or aber:BSR55_18920.
- O2 + 3-Hydroxyanthranilate -> 2-Amino-3-carboxymuconate semialdehyde in the cytosol. 3-Hydroxyanthranilate:oxygen 3,4-oxidoreductase (decyclizing) (EC 1.13.11.6), encoded by dtx:ATSB10_07820 or gaa:HX109_06950 or boj:CBF45_16985.
- 2-Amino-3-carboxymuconate semialdehyde + H+ -> 2-Aminomuconate semialdehyde + CO2 in the cytosol. 2-Amino-3-carboxymuconate semialdehyde carboxy-lyase (EC 4.1.1.45), encoded by reu:Reut_B5503.
- 2-Aminomuconate semialdehyde + H2O + NAD <-> NADH + 2 H+ + o-Aminomuconate in the cytosol. 2-Aminomuconate semialdehyde:NAD+ 6-oxidoreductase (EC 1.2.1.32), encoded by boj:CBF45_17005.
- o-Aminomuconate + H2O -> 4-Oxalocrotonate + NH3 in the cytosol. 2-Aminomuconate Aminohydrolase (EC 3.5.99.5), encoded by pud:G9Q38_14245 or cdn:BN940_01151 or sufl:FIL70_14010.
- O2 + L-Tryptophan -> N-Formylkynurenine in the cytosol. L-tryptophan:oxygen 2,3-oxidoreductase (decyclizing) (EC 1.13.11.11, 1.13.11.52), encoded by aaa:Acav_1166.
- H2O + N-Formylkynurenine -> L-Alanine + H+ + Formylanthranilate in the cytosol. Formylkynurenine hydrolase (EC 3.7.1.3), encoded by aaa:Acav_1167.
- L-Tryptophan + H+ -> Tryptamine + CO2 in the cytosol. Aromatic-L-amino-acid decarboxylase (EC 4.1.1.105, 4.1.1.28), encoded by mag:amb2852.
- 5-Hydroxy-L-tryptophan + H+ -> Serotonin + CO2 in the cytosol. 5-Hydroxy-L-tryptophan decarboxy-lyase (EC 4.1.1.28), encoded by mag:amb2852.

Genes: vei:Veis_0353, yin:CH53_3717, lagg:B0E33_10030, reu:Reut_B5503, smu:SMU_1172c, boj:CBF45_12455, rsb:RS694_18195, vpd:VAPA_2c10470, pacr:FXN63_15775, pud:G9Q38_14245, cdn:BN940_01151, sufl:FIL70_14010, rsa:RSal33209_0845, aber:BSR55_18920, acra:BSY15_3324, aaa:Acav_1167, boj:CBF45_17005, dtx:ATSB10_07820, gaa:HX109_06950, boj:CBF45_16985, aaa:Acav_1166, vei:Veis_4206, mag:amb2852